palmitate biosynthesis III

Organism: Oryza meridionalis
Source: OmeridionalisCyc enzyme list, placed on PMN pathways by enzyme name (computationally predicted pathway/genome database)

Identifier: PWY-8279
Pathway class: Palmitate Biosynthesis
Linked pathways: an acetoacetyl-[acp] -> fatty acid biosynthesis initiation I
Evidence in the reference record: computational

Reactions in order:
1. an acetoacetyl-[acp] + NADPH + H+ => a (3R)-3-hydroxybutanoyl-[acp] + NADP+ (EC 1.1.1.100; RXN-9514)
   no enzyme is linked to this step in the database
2. a (3R)-3-hydroxybutanoyl-[acp] => H2O + a (2E)-but-2-enoyl-[acp] (EC 4.2.1.59; 4.2.1.58-RXN)
   no enzyme is linked to this step in the database
3. a (2E)-but-2-enoyl-[acp] + NADPH + H+ => a butanoyl-[acp] + NADP+ (EC 1.3.1.39, 1.3.1.10; RXN-9515)
   no enzyme is linked to this step in the database
4. a butanoyl-[acp] + a malonyl-[acp] + H+ => a 3-oxohexanoyl-[acp] + CO2 + a soluble [acyl-carrier protein] (EC 2.3.1.179, 2.3.1.41; RXN-9516)
   no enzyme is linked to this step in the database
5. a 3-oxohexanoyl-[acp] + NADPH + H+ => a (3R)-3-hydroxyhexanoyl-[acp] + NADP+ (EC 1.1.1.100; RXN-9518)
   no enzyme is linked to this step in the database
6. a (3R)-3-hydroxyhexanoyl-[acp] => a (2E)-hex-2-enoyl-[acp] + H2O (EC 4.2.1.59; RXN-9520)
   no enzyme is linked to this step in the database
7. a (2E)-hex-2-enoyl-[acp] + NADPH + H+ => a hexanoyl-[acp] + NADP+ (EC 1.3.1.39, 1.3.1.10; RXN-9521)
   no enzyme is linked to this step in the database
8. a hexanoyl-[acp] + a malonyl-[acp] + H+ => a 3-oxooctanoyl-[acp] + CO2 + a soluble [acyl-carrier protein] (EC 2.3.1.179, 2.3.1.41; RXN-9523)
   no enzyme is linked to this step in the database
9. a 3-oxooctanoyl-[acp] + NADPH + H+ => a (3R)-3-hydroxyoctanoyl-[acp] + NADP+ (EC 1.1.1.100; RXN-9524)
   no enzyme is linked to this step in the database
10. a (3R)-3-hydroxyoctanoyl-[acp] => a (2E)-oct-2-enoyl-[acp] + H2O (EC 4.2.1.59; 4.2.1.59-RXN)
   no enzyme is linked to this step in the database
11. a (2E)-oct-2-enoyl-[acp] + NADPH + H+ => an octanoyl-[acp] + NADP+ (EC 1.3.1.39, 1.3.1.10; RXN-9526)
   no enzyme is linked to this step in the database
12. an octanoyl-[acp] + a malonyl-[acp] + H+ => a 3-oxodecanoyl-[acp] + CO2 + a soluble [acyl-carrier protein] (EC 2.3.1.179, 2.3.1.41; RXN-9527)
   no enzyme is linked to this step in the database
13. a 3-oxodecanoyl-[acp] + NADPH + H+ => a (3R)-3-hydroxydecanoyl-[acp] + NADP+ (EC 1.1.1.100; RXN-9528)
   no enzyme is linked to this step in the database
14. a (3R)-3-hydroxydecanoyl-[acp] => a (2E)-dec-2-enoyl-[acp] + H2O (EC 4.2.1.59; RXN-9655)
   no enzyme is linked to this step in the database
15. a (2E)-dec-2-enoyl-[acp] + NADPH + H+ => a decanoyl-[acp] + NADP+ (EC 1.3.1.104, 1.3.1.10, 1.3.1.39; RXN-9530)
   no enzyme is linked to this step in the database
16. a decanoyl-[acp] + a malonyl-[acp] + H+ => a 3-oxododecanoyl-[acp] + CO2 + a soluble [acyl-carrier protein] (EC 2.3.1.179, 2.3.1.41; RXN-9531)
   no enzyme is linked to this step in the database
17. a 3-oxododecanoyl-[acp] + NADPH + H+ => a (3R)-3-hydroxydodecanoyl-[acp] + NADP+ (EC 1.1.1.100; RXN-9532)
   no enzyme is linked to this step in the database
18. a (3R)-3-hydroxydodecanoyl-[acp] => a (2E)-dodec-2-enoyl-[acp] + H2O (EC 4.2.1.59; RXN-9533)
   no enzyme is linked to this step in the database
19. a (2E)-dodec-2-enoyl-[acp] + NADPH + H+ => a dodecanoyl-[acp] + NADP+ (EC 1.3.1.104, 1.3.1.10, 1.3.1.39; RXN-9534)
   no enzyme is linked to this step in the database
20. a dodecanoyl-[acp] + a malonyl-[acp] + H+ => a 3-oxotetradecanoyl-[acp] + CO2 + a soluble [acyl-carrier protein] (EC 2.3.1.41, 2.3.1.179; RXN-9535)
   no enzyme is linked to this step in the database
21. a 3-oxotetradecanoyl-[acp] + NADPH + H+ => a (3R)-3-hydroxytetradecanoyl-[acp] + NADP+ (EC 1.1.1.100; RXN-9536)
   no enzyme is linked to this step in the database
22. a (3R)-3-hydroxytetradecanoyl-[acp] => a (2E)-tetradec-2-enoyl-[acp] + H2O (EC 4.2.1.59; RXN-9537)
   no enzyme is linked to this step in the database
23. a (2E)-tetradec-2-enoyl-[acp] + NADPH + H+ => a myristoyl-[acp] + NADP+ (EC 1.3.1.104, 1.3.1.10, 1.3.1.39; RXN-9538)
   no enzyme is linked to this step in the database
24. a myristoyl-[acp] + a malonyl-[acp] + H+ => a 3-oxohexadecanoyl-[acp] + CO2 + a soluble [acyl-carrier protein] (EC 2.3.1.179, 2.3.1.41; RXN-9539)
   no enzyme is linked to this step in the database
25. a 3-oxohexadecanoyl-[acp] + NADPH + H+ => a (3R)-3-hydroxyhexadecanoyl-[acp] + NADP+ (EC 1.1.1.100; RXN-9540)
   no enzyme is linked to this step in the database
26. a (3R)-3-hydroxyhexadecanoyl-[acp] => H2O + a (2E)-hexadec-2-enoyl-[acp] (EC 4.2.1.59; 4.2.1.61-RXN)
   no enzyme is linked to this step in the database
27. a (2E)-hexadec-2-enoyl-[acp] + NADPH + H+ => a palmitoyl-[acp] + NADP+ (EC 1.3.1.104, 1.3.1.10, 1.3.1.39; RXN-9542)
   no enzyme is linked to this step in the database
28. a palmitoyl-[acp] + H2O => palmitate + a soluble [acyl-carrier protein] + H+ (EC 3.1.2.14; RXN-9549)
   no enzyme is linked to this step in the database
29. palmitate + coenzyme A + ATP => palmitoyl-CoA + diphosphate + AMP (EC 6.2.1.3; RXN-9623)
   enzyme: palmitate-CoA ligase, encoded by OMERI11G13400, OMERI11G19010, OMERI12G01480, OMERI06G04420, OMERI01G22880, OMERI01G24300, OMERI05G02380, OMERI05G10070, OMERI11G02770, OMERI11G03880

Genes (10): OMERI11G13400, OMERI11G19010, OMERI12G01480, OMERI06G04420, OMERI01G22880, OMERI01G24300, OMERI05G02380, OMERI05G10070, OMERI11G02770, OMERI11G03880
